UDP-N-acetyl-alpha-D-glucosamine biosynthesis in Emergomyces pasteurianus Ep9510

Class: Nucleotide-sugar biosynthesis. Proteins placed by automatic annotation (unreviewed entries).

Sub-pathway: N-acetyl-alpha-D-glucosamine 1-phosphate from alpha-D-glucosamine 6-phosphate (route I)
Step 1 of 2: glucosamine-phosphate N-acetyltransferase (EC 2.3.1.4). Genes: AJ78_08025 (A0A1J9P4R8)
  D-glucosamine 6-phosphate + acetyl-CoA = N-acetyl-D-glucosamine 6-phosphate + CoA + H(+) [RHEA:10292]
Step 2 of 2: phosphoacetylglucosamine mutase (EC 5.4.2.3). Genes: AJ78_02198 (A0A1J9QPD0)
  N-acetyl-alpha-D-glucosamine 1-phosphate = N-acetyl-D-glucosamine 6-phosphate [RHEA:23804]

Sub-pathway: alpha-D-glucosamine 6-phosphate from D-fructose 6-phosphate
Step 1 of 1: glutamine--fructose-6-phosphate transaminase (isomerizing) (EC 2.6.1.16). Genes: AJ78_01414 (A0A1J9QTG8)
  D-fructose 6-phosphate + L-glutamine = D-glucosamine 6-phosphate + L-glutamate [RHEA:13237]

Not placed at a step:
Other members. Genes: AJ78_07285 (A0A1J9P6L0), AJ78_04854 (A0A1J9PG11)
